EMBL GEMs Carnobacterium jeotgali MS3: Amino Acid Metabolism
Organism: Carnobacterium jeotgali MS3
4 reactions and 4 genes.
The model file names no subsystems; reactions are grouped by the subsystem or pathway that their identifiers have in BiGG, VMH, KEGG or MetaCyc, so a group may be only a fragment of its pathway.

1. L-alanine dehydrogenase (ALAD_L), EC 1.4.1.1
   L-Alanine + H2O + NAD+ -> H+ + NADH + Ammonium + Pyruvate  (cytosol)
   Genes: WP_007722042.1 or WP_029277719.1

2. Pyridoxal-5-phosphate synthase (PLPS)
   Glyceraldehyde 3-phosphate + L-Glutamine + Alpha-D-Ribose 5-phosphate -> L-Glutamate + H+ + 3 H2O + Phosphate + Pyridoxal 5'-phosphate  (cytosol)

3. Ornithine transacetylase (ORNTAC), EC 2.3.1.35
   N2-Acetyl-L-ornithine + L-Glutamate <-> N-Acetyl-L-glutamate + Ornithine  (cytosol)
   Genes: WP_007721446.1 or WP_029276645.1

4. Phosphoserine:homoserine phosphotransferase (STPT1)
   L-Homoserine + O-Phospho-L-serine -> O-Phospho-L-homoserine + L-Serine  (cytosol)